Pathway: Sulfur metabolism - Acetobacter oryzoeni
KEGG pathway aoy00920
Organism: Acetobacter oryzoeni (Prokaryotes > Bacteria > Alphaproteobacteria > Acetobacter)
The steps and any description are KEGG's general ones. This genome's genes are matched to them by orthology.
Class: Metabolism > Energy metabolism

[Assimilatory sulfate reduction, sulfate => H2S (module M00176, partly present)]
1) Sulfate <=> Adenylyl sulfate. ATP + Sulfate <=> Diphosphate + Adenylyl sulfate (R00529, EC 2.7.7.4). Catalysed by bifunctional enzyme CysN/CysC: cysC (EOV40_005375); sulfate adenylyltransferase subunit 2: EOV40_005370.
2) Adenylyl sulfate => 3'-Phosphoadenylyl sulfate. ATP + Adenylyl sulfate <=> ADP + 3'-Phosphoadenylyl sulfate (R00509, EC 2.7.1.25). Catalysed by bifunctional enzyme CysN/CysC: cysC.
3) 3'-Phosphoadenylyl sulfate => Sulfite. Thioredoxin + 3'-Phosphoadenylyl sulfate <=> Thioredoxin disulfide + Sulfite + Adenosine 3',5'-bisphosphate (R02021, EC 1.8.4.8). Catalysed by phosphoadenosine phosphosulfate reductase: EOV40_005365.
4) Sulfite <=> Hydrogen sulfide. Hydrogen sulfide + 3 NADP+ + 3 H2O <=> Sulfite + 3 NADPH + 3 H+ (R00858, EC 1.8.1.2). Catalysed by sulfite reductase (NADPH) hemoprotein beta-component: EOV40_005385.

[Further reactions]
  L-Serine => O-Acetyl-L-serine. L-Serine + Acetyl-CoA <=> O-Acetyl-L-serine + CoA (R00586, EC 2.3.1.30). Catalysed by serine O-acetyltransferase: cysE (EOV40_008380).
  3'-Phosphoadenylyl sulfate => Adenylyl sulfate. 3'-Phosphoadenylyl sulfate + H2O <=> Adenylyl sulfate + Orthophosphate (R00508, EC 3.1.3.7). Catalysed by 3'(2'), 5'-bisphosphate nucleotidase: cysQ (EOV40_003360).
  O-Succinyl-L-homoserine + Hydrogen sulfide => Succinate + L-Homocysteine. O-Succinyl-L-homoserine + Hydrogen sulfide <=> L-Homocysteine + Succinate (R01288, EC 2.5.1.-). Catalysed by O-succinylhomoserine sulfhydrylase: metZ (EOV40_008555).
  Hydrogen sulfide => Polysulfide. n Hydrogen sulfide + n Quinone <=> Polysulfide + n Hydroquinone (R10152, EC 1.8.5.4). Catalysed by sulfide:quinone oxidoreductase: EOV40_008620.
  Thiosulfate => Sulfite. Thiosulfate + Cyanide ion <=> Sulfite + Thiocyanate (R01931, EC 2.8.1.1). Catalysed by thiosulfate/3-mercaptopyruvate sulfurtransferase: EOV40_001905, EOV40_005520.
  L-Homoserine => O-Succinyl-L-homoserine. Succinyl-CoA + L-Homoserine <=> CoA + O-Succinyl-L-homoserine (R01777, EC 2.3.1.46). Catalysed by homoserine O-acetyltransferase/O-succinyltransferase: EOV40_002955.

[Other genes on the map]
  EOV40_000895: sulfate ABC transporter substrate-binding protein [K23163]
  cysT (EOV40_000880): sulfate ABC transporter permease subunit CysT [K02046]
  EOV40_000875: sulfate ABC transporter permease [K02047]
  EOV40_000870: sulfate/molybdate ABC transporter ATP-binding protein [K02045; EC 7.3.2.3]
  EOV40_004340: ABC transporter substrate-binding protein [K15553]
  EOV40_004345: ABC transporter permease [K15554]
  EOV40_004350: ABC transporter ATP-binding protein [K15555; EC 7.6.2.14]
  cysK (EOV40_003505): cysteine synthase
  EOV40_010780: cysteine synthase

[Modules complete in this genome]
  Cysteine biosynthesis, serine => cysteine (M00021)
